A KEGG organism pathway
Organism: Providencia hangzhouensis (Prokaryotes > Bacteria > Enterobacteria > Providencia)
Derived from the reference map by orthology, which does not show that the pathway is active here.

Reaction sequence 1:
1) D-Erythrose 4-phosphate <=> 4-Phospho-D-erythronate. D-Erythrose 4-phosphate + NAD+ + H2O <=> 4-Phospho-D-erythronate + NADH + H+ (R01825, EC 1.2.1.72). Catalysed by D-erythrose 4-phosphate dehydrogenase: epd (PZ638_03815).
2) 4-Phospho-D-erythronate <=> 2-Oxo-3-hydroxy-4-phosphobutanoate. 4-Phospho-D-erythronate + NAD+ <=> 2-Oxo-3-hydroxy-4-phosphobutanoate + NADH + H+ (R04210, EC 1.1.1.290). Catalysed by erythronate-4-phosphate dehydrogenase: pdxB (PZ638_08015).
3) 2-Oxo-3-hydroxy-4-phosphobutanoate <=> O-Phospho-4-hydroxy-L-threonine. O-Phospho-4-hydroxy-L-threonine + 2-Oxoglutarate <=> 2-Oxo-3-hydroxy-4-phosphobutanoate + L-Glutamate (R05085, EC 2.6.1.52). Catalysed by phosphoserine aminotransferase: serC (PZ638_14285).
4) O-Phospho-4-hydroxy-L-threonine => 2-Amino-3-oxo-4-phosphonooxybutyrate. O-Phospho-4-hydroxy-L-threonine + NAD+ <=> 2-Amino-3-oxo-4-phosphonooxybutyrate + NADH + H+ (R05681, EC 1.1.1.262). Catalysed by 4-hydroxythreonine-4-phosphate dehydrogenase: pdxA (PZ638_16160).
5) 2-Amino-3-oxo-4-phosphonooxybutyrate => 3-Amino-2-oxopropyl phosphate. 2-Amino-3-oxo-4-phosphonooxybutyrate <=> 3-Amino-2-oxopropyl phosphate + CO2 (R07406, EC 1.1.1.262). Catalysed by 4-hydroxythreonine-4-phosphate dehydrogenase: pdxA.
6) 3-Amino-2-oxopropyl phosphate => Pyridoxine phosphate. 3-Amino-2-oxopropyl phosphate + 1-Deoxy-D-xylulose 5-phosphate <=> Pyridoxine phosphate + Orthophosphate + 2 H2O (R05838, EC 2.6.99.2). Catalysed by pyridoxine 5-phosphate synthase: pdxJ (PZ638_07295).
7) Pyridoxine phosphate => Pyridoxal phosphate. Pyridoxine phosphate + Oxygen <=> Hydrogen peroxide + Pyridoxal phosphate (R00278, EC 1.4.3.5). Catalysed by pyridoxamine 5'-phosphate oxidase: pdxH (PZ638_12225).

Further reactions:
- O-Phospho-4-hydroxy-L-threonine => 4-Hydroxy-L-threonine. O-Phospho-4-hydroxy-L-threonine + H2O <=> 4-Hydroxy-L-threonine + Orthophosphate (R05086, EC 4.2.3.1). Catalysed by threonine synthase: thrC (PZ638_03135).
- Pyridoxal => Pyridoxal phosphate. ATP + Pyridoxal <=> ADP + Pyridoxal phosphate (R00174, EC 2.7.1.35). Catalysed by pyridoxine kinase: pdxK (PZ638_11440), pdxY (PZ638_12215).
- Pyridoxal phosphate => Pyridoxal. Pyridoxal phosphate + H2O <=> Pyridoxal + Orthophosphate (R00173, EC 3.1.3.74). Catalysed by pyridoxal phosphatase: PZ638_15030; sugar-phosphatase / pyridoxal phosphatase: yigL (PZ638_19395).
- Pyridoxine <=> Pyridoxal. Pyridoxine + Oxygen <=> Pyridoxal + Hydrogen peroxide (R01711, EC 1.4.3.5). Catalysed by pyridoxamine 5'-phosphate oxidase: pdxH.
- Pyridoxine => Pyridoxine phosphate. ATP + Pyridoxine <=> ADP + Pyridoxine phosphate (R01909, EC 2.7.1.35). Catalysed by pyridoxine kinase: pdxK, pdxY.
- Pyridoxine phosphate => Pyridoxine. Pyridoxine + Orthophosphate <=> Pyridoxine phosphate + H2O (R01911, EC 3.1.3.74). Catalysed by sugar-phosphatase / pyridoxal phosphatase: yigL.
- Pyridoxamine phosphate => Pyridoxal phosphate. Pyridoxamine phosphate + H2O + Oxygen <=> Pyridoxal phosphate + Ammonia + Hydrogen peroxide (R00277, EC 1.4.3.5). Catalysed by pyridoxamine 5'-phosphate oxidase: pdxH.
- Pyridoxamine <=> Pyridoxal. Pyridoxamine + H2O + Oxygen <=> Pyridoxal + Ammonia + Hydrogen peroxide (R01710, EC 1.4.3.5). Catalysed by pyridoxamine 5'-phosphate oxidase: pdxH.
- Pyridoxamine => Pyridoxamine phosphate. ATP + Pyridoxamine <=> ADP + Pyridoxamine phosphate (R02493, EC 2.7.1.35). Catalysed by pyridoxine kinase: pdxK, pdxY.

This pathway is Vitamin B6 metabolism - Providencia hangzhouensis.
KEGG pathway phag00750
Class: Metabolism > Metabolism of cofactors and vitamins

Modules complete in this genome:
- Pyridoxal phosphate biosynthesis, erythrose-4P => pyridoxal-P (M00124)
